Pathway: RNA polymerase - Phenylobacterium zucineum
KEGG pathway pzu03020
Organism: Phenylobacterium zucineum (Prokaryotes > Bacteria > Alphaproteobacteria > Phenylobacterium)
Genes are placed on KEGG's reference pathway by orthology. The organism may not use every step.
Class: Genetic Information Processing > Transcription

Genes
* rpoB (PHZ_c1218): DNA-directed RNA polymerase, beta subunit [K03043; EC 2.7.7.6]
* rpoC (PHZ_c1219): DNA-directed RNA polymerase beta' chain [K03046; EC 2.7.7.6]
* rpoA (PHZ_c1254): DNA-directed RNA polymerase alpha subunit [K03040; EC 2.7.7.6]
* PHZ_c1881: DNA-directed RNA polymerase,omega subunit [K03060; EC 2.7.7.6]
